EMBL GEMs Alloscardovia criceti DSM 17774: Oxidative Phosphorylation
Organism: Alloscardovia criceti DSM 17774
7 reactions and 7 genes.
The model file names no subsystems; reactions are grouped by the subsystem or pathway that their identifiers have in BiGG, VMH, KEGG or MetaCyc, so a group may be only a fragment of its pathway.

1. Calcium transport via ABC system (CA2abc), EC 3.6.3.8
   ATP [cytosol] + H2O [cytosol] + Calcium [extracellular space] => ADP [cytosol] + Calcium [cytosol] + H+ [cytosol] + Phosphate [cytosol]
   Genes: WP_018142908.1

2. Cytochrome oxidase bo3 (ubiquinol-8: 4 protons) (periplasm) (CYTBO3_4pp)
   4 H+ [cytosol] + 0.5 O2 [cytosol] + Ubiquinol-8 [cytosol] => H2O [cytosol] + Ubiquinone-8 [cytosol] + 4 H+ [periplasm]

3. NAD transhydrogenase (NADTRHD), EC 1.6.1.3
   NAD+ + NADPH => NADH + NADP+  (cytosol)
   Genes: WP_018143736.1 and WP_018143737.1 and WP_018143738.1

4. Pyruvate oxidase (POX)
   H2O + Pyruvate + Ubiquinone-8 => Acetate + CO2 + Ubiquinol-8  (cytosol)
   Genes: WP_018142782.1

5. Tetrathionate Dehydrogenase ubiquinone 8  periplasm (TETDHpp3)
   Ubiquinol-8 [cytosol] + Tetrathionate [periplasm] => Ubiquinone-8 [cytosol] + 2 H+ [periplasm] + 2 Thiosulfate [periplasm]

6. Thiosulfate Dehydrogenase menaquinone 8  periplasm (TSULDHpp1)
   Menaquinol 8 [cytosol] + 2 H+ [periplasm] + Thiosulfate [periplasm] => 2 H+ [cytosol] + Menaquinone 8 [cytosol] + Hydrogen sulfide [periplasm] + Sulfite [periplasm]

7. Thioredoxin reductase (NADPH) (TRDR), EC 1.8.1.9
   H+ + NADPH + Oxidized thioredoxin => NADP+ + Reduced thioredoxin  (cytosol)
   Genes: WP_018142878.1 or WP_018143344.1

Genes: WP_018142908.1, WP_018143736.1, WP_018143737.1, WP_018143738.1, WP_018142782.1, WP_018142878.1, WP_018143344.1